Pectin degradation in Limimaricola soesokkakensis

Class: Glycan metabolism. Proteins placed by automatic annotation (unreviewed entries).

Sub-pathway: 2-dehydro-3-deoxy-D-gluconate from pectin
Step 4 of 5: 5-dehydro-4-deoxy-D-glucuronate isomerase (EC 5.3.1.17). Genes: kduI (CLV79_10563, A0A1X6ZEC9)
  5-dehydro-4-deoxy-D-glucuronate = 3-deoxy-D-glycero-2,5-hexodiulosonate [RHEA:23896]
